One subsystem of EMBL GEMs Sulfitobacter brevis DSM 11443, a genome-scale metabolic model of Sulfitobacter brevis DSM 11443: 7 reactions and 6 genes.
The model file names no subsystems; reactions are grouped by the subsystem or pathway that their identifiers have in BiGG, VMH, KEGG or MetaCyc, so a group may be only a fragment of its pathway.

1. Allantoinase, EC 3.5.2.5
   Allantoin + H2O -> Allantoate + H+  (cytosol)
   Genes: WP_093922929.1

2. L-glutamate ferredoxin oxidoreductase, EC 1.4.7.1
   2-Oxoglutarate + L-Glutamine + 2 H+ + 2 Reduced ferredoxin -> 2 L-Glutamate + 2 Oxidized ferredoxin  (cytosol)
   Genes: WP_093923496.1

3. GLYCL 2, EC 2.1.2.10
   CO2 + 5,10-Methylenetetrahydrofolate + Nicotinamide adenine dinucleotide - reduced + Ammonium -> Glycine + Nicotinamide adenine dinucleotide + 5,6,7,8-Tetrahydrofolate  (cytosol)
   Genes: WP_093921964.1 or WP_093922700.1

4. Carboxylic acid dissociation
   CO2 + H2O <-> Carbonic acid  (cytosol)
   Genes: WP_093922753.1

5. Nitrate reductase (Menaquinol-8) (periplasm), EC 1.7.99.4
   Menaquinol 8 [cytosol] + Nitrate [periplasm] -> Menaquinone 8 [cytosol] + H2O [periplasm] + Nitrite [periplasm]

6. Nitrite Reductase (Menaquinole-8, periplasm)
   3 Menaquinol 8 [cytosol] + 2 H+ [periplasm] + Nitrite [periplasm] -> 3 Menaquinone 8 [cytosol] + 2 H2O [periplasm] + Ammonium [periplasm]

7. Ureidoglycolate hydrolase, EC 3.5.3.19
   2 H+ + H2O + (-)-Ureidoglycolate -> CO2 + Glyoxylate + 2 Ammonium  (cytosol)
   Genes: WP_093922671.1

Subsystem: Nitrogen metabolism